apigenin glycosides biosynthesis

Organism: Zea mays B97
Source: MaizeGDB_E2P2_B97 E2P2 pathway table (computationally predicted pathway/genome database)

Reactions in order:
1. apigenin + UDP-α-D-glucose => 7-O-β-D-glucosyl-apigenin + UDP + H+ (EC 2.4.1.81; RXN-5021)
   no enzyme is linked to this step in the database
2. 7-O-β-D-glucosyl-apigenin + malonyl-CoA => apigenin 7-O(6-malonyl-β-D-glucoside) + coenzyme A (EC 2.3.1.115; RXN-9700)
   enzyme: isoflavone-7-O-beta-glucoside 6''-O-malonyltransferase, encoded by Zm00018ab067420, Zm00018ab098480, Zm00018ab198530, Zm00018ab234790, Zm00018ab434910
3. UDP-β-L-rhamnose + 7-O-β-D-glucosyl-apigenin => apigenin 7-O-neohesperidoside + UDP + H+ (EC 2.4.1.236; RXN-9699)
   no enzyme is linked to this step in the database
   follows step 1
4. 7-O-β-D-glucosyl-apigenin + UDP-D-apiose => H+ + 7-O-(β-D-apiofuranosyl-(1-2)-β-D-glucosyl)-apigenin + UDP (EC 2.4.2.25; FLAVONE-APIOSYLTRANSFERASE-RXN)
   no enzyme is linked to this step in the database
   follows step 1
5. UDP-α-D-glucose + 7-O-β-D-glucosyl-apigenin => apigenin-7-O-gentiobioside + UDP + H+ (EC 2.4.1.-; RXN-13800)
   no enzyme is linked to this step in the database
   follows step 1

Genes (5): Zm00018ab067420, Zm00018ab098480, Zm00018ab198530, Zm00018ab234790, Zm00018ab434910

Identifier: PWY-6010
Pathway class: Flavone Biosynthesis
Linked pathways: apigenin -> luteolin biosynthesis
Expected taxonomic range: Viridiplantae
Expected taxonomic range: Viridiplantae
References: PMID 5058406, 6497385, 1939145, 16137727, 11130659, 12224601, 18645020

Summary (from the reference record of this pathway):
Flavonoids are highly diverse class of plant secondary metabolites (with about 9000 compounds have been identified so far [PMID 16137727] synthesized by the phenylpropanoid pathway. They exhibit a wide range of biological functions in higher plants such as UV protection, flower coloration, and antimicrobial activity [PMID 11130659]. They also exhibit antioxidant and anticancer properties [PMID 12224601] [PMID 18645020]. Flavones Flavones are a class of flavonoid synthesized from flavanones as the direct biosynthetical precursor. Flavone formation in various tissues of a wide range of higher and lower plant species is catalyzed by the flavone synthase belong to the plant cytochrome P450 superfamily[PMID 18645020]. The flavones can be classified into several subgroups Based on (i) hydroxylation, (ii) O-methylation, (iii) C-methylation, (iv) isoprenylation, or (v) methylenedioxy substitutions. Flavones mostly occur as 7-O-glycosides, but substitution can be found at any other hydroxylated position also
